GDP-mannose metabolism

Organism: Manihot esculenta
Source: Plant Reactome R-MES-1119628

Inferred computationally, by protein orthology, from the curated rice pathway; names of forms and residue numbers follow that pathway's proteins.

Parent pathway: Carbohydrate metabolism

Steps in order:

Reaction 1: Mannokinase
Inputs: Man + ATP
Outputs: Man6P + ADP
Location: cytosol
Catalyst: Homologues of hexokinase 3 (LOC_OS01G71320), mannokinase activity (EC 2.7.1.7)
Where:
  Man = D-mannopyranose
  Man6P = D-mannopyranose 6-phosphate(2-)
  Homologues of hexokinase 3 (LOC_OS01G71320) = any of LOC110630781, LOC110618243
Next: step 3, step 2
Leads on, in another pathway, to: mannose-6-phosphate->fructose-6-phosphate (in Mannose degradation)

Reaction 2: Conversion of F6P to M6P
Inputs: Fru(6)P
Outputs: Man6P
Location: cytosol
Catalyst: Homologues of mannose-6-phosphate isomerase, mannose-6-phosphate isomerase activity (EC 5.3.1.8)
Where:
  Fru(6)P = beta-D-fructofuranose 6-phosphate(2-)
  Homologues of mannose-6-phosphate isomerase = any of LOC110618621, LOC110609069
Follows, from another pathway: Conversion of G6P to F6P (in Ascorbate biosynthesis)
Next: step 3

Reaction 3: Conversion of M6P to M1P
Inputs: Man6P
Outputs: alpha-D-mannose 1-phosphate
Location: cytosol
Catalyst: Homologues of phosphomannomutase, phosphomannomutase activity (EC 5.4.2.8)
Where:
  Homologues of phosphomannomutase = any of LOC110614556, LOC110619427
Leads on, in another pathway, to: Conversion of M1P to GDP-mannose (in Ascorbate biosynthesis)

Participating genes (6): LOC110609069, LOC110614556, LOC110618243, LOC110618621, LOC110619427, LOC110630781